AGORA2 Streptococcus parasanguinis ERR2221175: Terpenoid backbone biosynthesis
Organism: Streptococcus parasanguinis ERR2221175
9 reactions.

1. 1-deoxy-D-xylulose 5-phosphate synthase, EC 4.1.3.37
   Glyceraldehyde 3-phosphate + H+ + Pyruvate => CO2 + 1-deoxy-D-xylulose 5-phosphate  (cytosol)
   MetaNetX MNXR55306

2. 1-deoxy-D-xylulose reductoisomerase, EC 1.1.1.267
   1-deoxy-D-xylulose 5-phosphate + H+ + NADPH => 2-C-methyl-D-erythritol 4-phosphate + NADP+  (cytosol)

3. 2-C-methyl-D-erythritol 4-phosphate cytidylyltransferase, EC 2.7.7.60
   2-C-methyl-D-erythritol 4-phosphate + CTP + H+ => 4-(cytidine 5-diphospho)-2-C-methyl-D-erythritol + Diphosphate  (cytosol)
   MetaNetX MNXR69431

4. 4-(cytidine 5-diphospho)-2-C-methyl-D-erythritol kinase, EC 2.7.1.148
   4-(cytidine 5-diphospho)-2-C-methyl-D-erythritol + ATP => 2-phospho-4-(cytidine 5-diphospho)-2-C-methyl-D-erythritol + ADP + H+  (cytosol)
   MetaNetX MNXR1102

5. 2-C-methyl-D-erythritol 2,4-cyclodiphosphate synthase, EC 4.6.1.12
   2-phospho-4-(cytidine 5-diphospho)-2-C-methyl-D-erythritol => 2-C-methyl-D-erythritol 2,4-cyclodiphosphate + CMP  (cytosol)
   MetaNetX MNXR3474

6. 2C-methyl-D-erythritol 2,4 cyclodiphosphate dehydratase, EC 1.17.7.1
   2-C-methyl-D-erythritol 2,4-cyclodiphosphate + NADH => 1-hydroxy-2-methyl-2-(E)-butenyl 4-diphosphate + H2O + NAD+  (cytosol)
   MetaNetX MNXR55700

7. 1-hydroxy-2-methyl-2-(E)-butenyl 4-diphosphate reductase (dmpp), EC 1.17.1.2
   1-hydroxy-2-methyl-2-(E)-butenyl 4-diphosphate + H+ + NADH => Dimethylallyl diphosphate + H2O + NAD+  (cytosol)
   MetaNetX MNXR68731

8. prenyl transferase, EC 2.5.1.30
   Farnesyl diphosphate + 4 Isopentenyl diphosphate => all-trans-Heptaprenyl diphosphate + 4 Diphosphate  (cytosol)

9. all-trans-Heptaprenyltransferase, EC 2.5.1.90
   all-trans-Heptaprenyl diphosphate + Isopentenyl diphosphate => all-trans-Octaprenyl diphosphate + Diphosphate  (cytosol)
   MetaNetX MNXR74518